Type II secretion/Type IV pili in Oerskovia KBS0722

Genome GCF_005937995.2 (Actinomycetota); 1 of 27 orthologous groups present.

- GspO, Type II secretion system/type IV prepilin peptidase GspO/PulO/PilD (COG1989): FFI11_RS13905 (WP_246857597.1, 209 aa)
Not found in this genome: EpsS (COG6003), FimT (COG4970), GspC (COG3031), GspD (COG1450), GspE (COG2804), GspF (COG1459), GspL (COG4972), GspM (COG3166), GspN (COG6001), GspO (COG2165), GspS (COG6002), ComE (COG4796), PulJ (COG4795), PilO (COG3167), FimV (COG3170), PilA (COG4969), PilE (COG4968), PilF (COG3063), PilJ (COG6004), PilT (COG2805), PilV (COG4967), PilW (COG4966), PilX (COG4726), PilY1 (COG3419), PilX2 (COG6006), PilY2 (COG6005)
